Arginine biosynthesis in Bryobacterales bacterium F-183

Genome GCA_016865505.2 (Acidobacteriota); 12 of 12 orthologous groups present.

- ArgA, N-acetylglutamate synthase (COG1246; EC 2.3.1.1): F183_A41520 (BDC51837.1, 186 aa)
  L-glutamate + acetyl-CoA = N-acetyl-L-glutamate + CoA + H(+)
- ArgJ, Glutamate N-acetyltransferase (ornithine transacetylase) (COG1364; EC 2.3.1.1;EC 2.3.1.35): F183_A19860 (BDC49670.1, 385 aa)
  L-glutamate + acetyl-CoA = N-acetyl-L-glutamate + CoA + H(+); N(2)-acetyl-L-ornithine + L-glutamate = N-acetyl-L-glutamate + L-ornithine
- ArgB, N-acetylglutamate kinase (COG0548; EC 2.7.2.8): F183_A41530 (BDC51838.1, 255 aa)
  N-acetyl-L-glutamate + ATP = N-acetyl-L-glutamyl 5-phosphate + ADP
- ArgC, N-acetyl-gamma-glutamylphosphate reductase (COG0002; EC 1.2.1.38): F183_A41540 (BDC51839.1, 306 aa)
  N-acetyl-L-glutamate 5-semialdehyde + phosphate + NADP(+) = N-acetyl-L-glutamyl 5-phosphate + NADPH + H(+)
- ArgD, Acetylornithine aminotransferase (COG0160; EC 2.6.1.11): F183_A13840 (BDC49068.1, 445 aa), F183_A18140 (BDC49498.1, 442 aa), F183_A26450 (BDC50329.1, 465 aa)
  N(2)-acetyl-L-ornithine + 2-oxoglutarate = N-acetyl-L-glutamate 5-semialdehyde + L-glutamate
- ArgD, Acetylornithine aminotransferase (COG4992; EC 2.6.1.11;EC 2.6.1.17): F183_A50420 (BDC52727.1, 416 aa)
  N(2)-acetyl-L-ornithine + 2-oxoglutarate = N-acetyl-L-glutamate 5-semialdehyde + L-glutamate; N-succinyl-(2S,6S)-2,6-diaminopimelate + 2-oxoglutarate = (S)-2-succinylamino-6-oxoheptanedioate + L-glutamate
- ArgE, Acetylornithine deacetylase (COG0624; EC 3.5.1.16): F183_A09490 (BDC48633.1, 417 aa), F183_A09520 (BDC48636.1, 383 aa), F183_A14890 (BDC49173.1, 425 aa), F183_A19970 (BDC49681.1, 410 aa), F183_A30690 (BDC50753.1, 457 aa), F183_A36160 (BDC51300.1, 463 aa), F183_A36930 (BDC51377.1, 459 aa), F183_A37040 (BDC51388.1, 479 aa), F183_A37650 (BDC51449.1, 455 aa), F183_A43200 (BDC52005.1, 414 aa), F183_A43210 (BDC52006.1, 416 aa), F183_A44960 (BDC52181.1, 427 aa), F183_A47350 (BDC52420.1, 423 aa), F183_A49490 (BDC52634.1, 336 aa)
  N(2)-acetyl-L-ornithine + H2O = L-ornithine + acetate
- CarA, Carbamoylphosphate synthase small subunit (COG0505; EC 6.3.5.5): F183_A53840 (BDC53069.1, 379 aa)
  hydrogencarbonate + L-glutamine + 2 ATP + H2O = carbamoyl phosphate + L-glutamate + 2 ADP + phosphate + 2 H(+)
- CarB, Carbamoylphosphate synthase large subunit (COG0458; EC 6.3.5.5): F183_A53830 (BDC53068.1, 1072 aa)
  hydrogencarbonate + L-glutamine + 2 ATP + H2O = carbamoyl phosphate + L-glutamate + 2 ADP + phosphate + 2 H(+)
- ArgF, Ornithine carbamoyltransferase (COG0078; EC 2.1.3.3): F183_A27030 (BDC50387.1, 315 aa)
  carbamoyl phosphate + L-ornithine = L-citrulline + phosphate + H(+)
- ArgG, Argininosuccinate synthase (COG0137; EC 6.3.4.5): F183_A54050 (BDC53090.1, 448 aa)
  L-citrulline + L-aspartate + ATP = 2-(N(omega)-L-arginino)succinate + AMP + diphosphate + H(+)
- ArgH, Argininosuccinate lyase (COG0165; EC 4.3.2.1): F183_A54060 (BDC53091.1, 468 aa)
  2-(N(omega)-L-arginino)succinate = fumarate + L-arginine
